Protoporphyrin-IX biosynthesis in Bradyrhizobium nanningense

Class: Porphyrin-containing compound metabolism. Proteins placed by automatic annotation (unreviewed entries).

Sub-pathway: 5-aminolevulinate from glycine
Step 1 of 1: 5-aminolevulinate synthase (EC 2.3.1.37). Genes: XH99_29415 (A0A4Q0RX12), XH99_23825 (A0A4V1L1N6)
  succinyl-CoA + glycine + H(+) = 5-aminolevulinate + CO2 + CoA [RHEA:12921]

Sub-pathway: coproporphyrinogen-III from 5-aminolevulinate
Step 1 of 4: porphobilinogen synthase (EC 4.2.1.24). Genes: XH99_25295 (A0A4Q0S016)
  2 5-aminolevulinate = porphobilinogen + 2 H2O + H(+) [RHEA:24064]
Step 2 of 4: hydroxymethylbilane synthase (EC 2.5.1.61). Genes: XH99_29350 (A0A4Q0RX05), XH99_03215 (A0A4Q0SFJ4)
  4 porphobilinogen + H2O = hydroxymethylbilane + 4 NH4(+) [RHEA:13185]
Step 3 of 4: uroporphyrinogen-III synthase (EC 4.2.1.75). Genes: XH99_27400 (A0A4Q0RYL2)
  hydroxymethylbilane = uroporphyrinogen III + H2O [RHEA:18965]
Step 4 of 4: uroporphyrinogen decarboxylase (EC 4.1.1.37). Genes: hemE (XH99_03220, A0A4Q0SGW2)
  uroporphyrinogen III + 4 H(+) = coproporphyrinogen III + 4 CO2 [RHEA:19865]

Sub-pathway: protoporphyrinogen-IX from coproporphyrinogen-III (AdoMet route)
Step 1 of 1: coproporphyrinogen dehydrogenase (EC 1.3.98.3). Genes: XH99_10195 (A0A4Q0S787), XH99_06760 (A0A4Q0SG99)
  coproporphyrinogen III + 2 S-adenosyl-L-methionine = protoporphyrinogen IX + 2 5'-deoxyadenosine + 2 L-methionine + 2 CO2 [RHEA:15425]

Sub-pathway: protoporphyrinogen-IX from coproporphyrinogen-III (O2 route)
Step 1 of 1: coproporphyrinogen oxidase (EC 1.3.3.3). Genes: hemF (XH99_29320, A0A4Q0RYD2), hemF (XH99_03610, A0A4Q0SEE2)
  coproporphyrinogen III + O2 + 2 H(+) = protoporphyrinogen IX + 2 CO2 + 2 H2O [RHEA:18257]

Sub-pathway: protoporphyrin-IX from protoporphyrinogen-IX
Step 1 of 1. Genes: XH99_27775 (A0A4Q0RY17)
  protoporphyrinogen IX + 3 A = protoporphyrin IX + 3 AH2 [RHEA:62000]
